L-tryptophan biosynthesis in Bacillus pumilus SAFR-032

Class: Amino-acid biosynthesis. Proteins placed by automatic annotation (unreviewed entries).

Sub-pathway: L-tryptophan from chorismate
Step 1 of 5: anthranilate synthase (EC 4.1.3.27). Genes: trpE (BPUM_1999, A8FEK2)
  chorismate + L-glutamine = anthranilate + pyruvate + L-glutamate + H(+) [RHEA:21732]
Step 3 of 5: phosphoribosylanthranilate isomerase (EC 5.3.1.24). Genes: trpF (BPUM_1996, A8FEJ9)
  N-(5-phospho-beta-D-ribosyl)anthranilate = 1-(2-carboxyphenylamino)-1-deoxy-D-ribulose 5-phosphate [RHEA:21540]
